Organism: Petrotoga halophila DSM 16923. Proteins placed by automatic annotation (unreviewed entries).

Other members. Genes: lspA (AA81_03205, A0A2S5EJ62)

Pathway: lipoprotein biosynthesis (signal peptide cleavage) (protein modification) in Petrotoga halophila DSM 16923.
